# Phenylalanine, tyrosine and tryptophan biosynthesis - Thermoproteus uzoniensis
KEGG pathway tuz00400
Organism: Thermoproteus uzoniensis (Prokaryotes > Archaea > Thermoproteota > Thermoproteus)
The steps and any description are KEGG's general ones. This genome's genes are matched to them by orthology.
Class: Metabolism > Amino acid metabolism

## Tryptophan biosynthesis, chorismate => tryptophan (module M00023, complete in this genome)
1) Chorismate => Anthranilate. Chorismate + Ammonia <=> Anthranilate + Pyruvate + H2O (R00985, EC 4.1.3.27). Catalysed by anthranilate synthase component I: TUZN_1644; anthranilate synthase component II: TUZN_1645. Alternatively: Chorismate + L-Glutamine <=> Anthranilate + Pyruvate + L-Glutamate (R00986, EC 4.1.3.27). Catalysed by anthranilate synthase component I: TUZN_1644; anthranilate synthase component II: TUZN_1645.
2) Anthranilate <=> N-(5-Phospho-D-ribosyl)anthranilate. N-(5-Phospho-D-ribosyl)anthranilate + Diphosphate <=> Anthranilate + 5-Phospho-alpha-D-ribose 1-diphosphate (R01073, EC 2.4.2.18). Catalysed by anthranilate phosphoribosyltransferase: TUZN_2099.
3) N-(5-Phospho-D-ribosyl)anthranilate <=> 1-(2-Carboxyphenylamino)-1-deoxy-D-ribulose 5-phosphate (R03509, EC 5.3.1.24). Catalysed by phosphoribosylanthranilate isomerase: TUZN_2100; indole-3-glycerol phosphate synthase / phosphoribosylanthranilate isomerase: TUZN_1646.
4) 1-(2-Carboxyphenylamino)-1-deoxy-D-ribulose 5-phosphate <=> Indoleglycerol phosphate. 1-(2-Carboxyphenylamino)-1-deoxy-D-ribulose 5-phosphate <=> Indoleglycerol phosphate + CO2 + H2O (R03508, EC 4.1.1.48). Catalysed by indole-3-glycerol phosphate synthase / phosphoribosylanthranilate isomerase: TUZN_1646.
5) Indoleglycerol phosphate <=> L-Tryptophan. L-Serine + Indoleglycerol phosphate <=> L-Tryptophan + D-Glyceraldehyde 3-phosphate + H2O (R02722, EC 4.2.1.20). Catalysed by tryptophan synthase alpha chain: TUZN_2096; tryptophan synthase beta chain: TUZN_1127, TUZN_2098.

## Shikimate pathway, phosphoenolpyruvate + erythrose-4P => chorismate (module M00022, partly present)
1) Phosphoenolpyruvate + D-Erythrose 4-phosphate => 2-Dehydro-3-deoxy-D-arabino-heptonate 7-phosphate. Phosphoenolpyruvate + D-Erythrose 4-phosphate + H2O <=> 2-Dehydro-3-deoxy-D-arabino-heptonate 7-phosphate + Orthophosphate (R01826, EC 2.5.1.54). Catalysed by 3-deoxy-7-phosphoheptulonate synthase: TUZN_1750.
2) 2-Dehydro-3-deoxy-D-arabino-heptonate 7-phosphate => 3-Dehydroquinate. 2-Dehydro-3-deoxy-D-arabino-heptonate 7-phosphate <=> 3-Dehydroquinate + Orthophosphate (R03083, EC 4.2.3.4). Catalysed by 3-dehydroquinate synthase: TUZN_1754.
3) 3-Dehydroquinate <=> 3-Dehydroshikimate. 3-Dehydroquinate <=> 3-Dehydroshikimate + H2O (R03084, EC 4.2.1.10). Catalysed by 3-dehydroquinate dehydratase I: TUZN_1758.
4) 3-Dehydroshikimate <=> Shikimate. Reaction R02413. No gene is listed for this step.
5) Shikimate => Shikimate 3-phosphate. ATP + Shikimate <=> ADP + Shikimate 3-phosphate (R02412, EC 2.7.1.71). Catalysed by shikimate kinase: TUZN_1761.
6) Shikimate 3-phosphate <=> 5-O-(1-Carboxyvinyl)-3-phosphoshikimate. Phosphoenolpyruvate + Shikimate 3-phosphate <=> Orthophosphate + 5-O-(1-Carboxyvinyl)-3-phosphoshikimate (R03460, EC 2.5.1.19). Catalysed by 3-phosphoshikimate 1-carboxyvinyltransferase: TUZN_1755.
7) 5-O-(1-Carboxyvinyl)-3-phosphoshikimate => Chorismate. 5-O-(1-Carboxyvinyl)-3-phosphoshikimate <=> Chorismate + Orthophosphate (R01714, EC 4.2.3.5). Catalysed by chorismate synthase: TUZN_1760.

## Further reactions
* Prephenate => Phenylpyruvate. Prephenate <=> Phenylpyruvate + H2O + CO2 (R01373, EC 4.2.1.51). Catalysed by prephenate dehydratase: TUZN_0109.
* Phenylpyruvate <=> L-Phenylalanine. L-Phenylalanine + 2-Oxoglutarate <=> Phenylpyruvate + L-Glutamate (R00694, EC 2.6.1.1, 2.6.1.9). Catalysed by aspartate aminotransferase: TUZN_0565, TUZN_1756; histidinol-phosphate aminotransferase: TUZN_0584.
* Prephenate <=> 3-(4-Hydroxyphenyl)pyruvate. Prephenate + NAD+ <=> 3-(4-Hydroxyphenyl)pyruvate + CO2 + NADH + H+ (R01728, EC 1.3.1.12). Catalysed by prephenate dehydrogenase: TUZN_1792.
* 3-(4-Hydroxyphenyl)pyruvate <=> L-Tyrosine. L-Tyrosine + 2-Oxoglutarate <=> 3-(4-Hydroxyphenyl)pyruvate + L-Glutamate (R00734, EC 2.6.1.1, 2.6.1.9). Catalysed by aspartate aminotransferase: TUZN_0565, TUZN_1756; histidinol-phosphate aminotransferase: TUZN_0584.
* L-Arogenate => L-Phenylalanine. L-Arogenate <=> L-Phenylalanine + H2O + CO2 (R00691, EC 4.2.1.51). Catalysed by prephenate dehydratase: TUZN_0109.
* Indoleglycerol phosphate <=> Indole. Indoleglycerol phosphate <=> Indole + D-Glyceraldehyde 3-phosphate (R02340, EC 4.2.1.20). Catalysed by tryptophan synthase alpha chain: TUZN_2096; tryptophan synthase beta chain: TUZN_1127, TUZN_2098.
* Indole => L-Tryptophan. L-Serine + Indole <=> L-Tryptophan + H2O (R00674, EC 4.2.1.20). Catalysed by tryptophan synthase alpha chain: TUZN_2096; tryptophan synthase beta chain: TUZN_1127, TUZN_2098.

## Modules complete in this genome
* Tryptophan biosynthesis, chorismate => tryptophan (M00023)
